MapMan bin: Cytoskeleton organisation > microfilament network > actin polymerisation > formin actin filament elongation factor activities > group-I formin
Species: Magnolia biondii
Database: MapMan bin assignment (PLAZA 5.0)
Identifier: 20.2.2.6.1
Parent bin: Cytoskeleton organisation > microfilament network > actin polymerisation > formin actin filament elongation factor activities

Genes assigned to this bin (6):
- MBI18_g24146_MAGBIO
- MBI12_g23288_MAGBIO
- MBI07_g36450_MAGBIO
- MBI13_g30232_MAGBIO
- MBI10_g10332_MAGBIO
- MBI19_g26476_MAGBIO
